One subsystem of EMBL GEMs Actinomyces vaccimaxillae DSM 15804, a genome-scale metabolic model of Actinomyces vaccimaxillae DSM 15804: 68 reactions and 37 genes.
The model file names no subsystems; reactions are grouped by the subsystem or pathway that their identifiers have in BiGG, VMH, KEGG or MetaCyc, so a group may be only a fragment of its pathway.

reaction | equation | compartment | EC | gene rule | PMID
Adenosine deaminase | Adenosine + H+ + H2O -> Inosine + Ammonium | cytosol | 3.5.4.4 | WP_022868280.1 or WP_026459493.1 | -
Inosine hydrolase | H2O + Inosine -> Hypoxanthine + D-Ribose | cytosol | 3.2.2.8 | WP_022867429.1 | -
Hypoxanthine phosphoribosyltransferase (Hypoxanthine) | Hypoxanthine + 5-Phospho-alpha-D-ribose 1-diphosphate -> IMP + Diphosphate | cytosol | 2.4.2.8 | WP_022868577.1 or WP_022869027.1 | -
Purine-nucleoside phosphorylase (Inosine) | Inosine + Phosphate <-> Hypoxanthine + Alpha-D-Ribose 1-phosphate | cytosol | 2.4.2.15 | WP_022868220.1 | -
Purine-nucleoside phosphorylase (Deoxyinosine) | Deoxyinosine + Phosphate <-> 2-Deoxy-D-ribose 1-phosphate + Hypoxanthine | cytosol | 2.4.2.4 | WP_022868220.1 | -
Deoxyuridine phosphorylase | Deoxyuridine + Phosphate <-> 2-Deoxy-D-ribose 1-phosphate + Uracil | cytosol | 2.4.2.4 | WP_022867559.1 | -
Purine-nucleoside phosphorylase (Deoxyadenosine) | Deoxyadenosine + Phosphate <-> 2-Deoxy-D-ribose 1-phosphate + Adenine | cytosol | 2.4.2.1 | WP_022867559.1 or WP_022868220.1 | -
Purine-nucleoside phosphorylase (Deoxyguanosine) | Deoxyguanosine + Phosphate <-> 2-Deoxy-D-ribose 1-phosphate + Guanine | cytosol | 2.4.2.4 | WP_022868220.1 | -
Guanine phosphoribosyltransferase | Guanine + 5-Phospho-alpha-D-ribose 1-diphosphate -> GMP + Diphosphate | cytosol | 2.4.2.8 | WP_022867881.1 or WP_022868577.1 or WP_022869027.1 | -
Guanylate kinase (GMP:ATP) | ATP + GMP <-> ADP + GDP | cytosol | 2.7.4.8 | WP_022867783.1 or WP_022867958.1 | -
Purine-nucleoside phosphorylase (Guanosine) | Guanosine + Phosphate <-> Guanine + Alpha-D-Ribose 1-phosphate | cytosol | 2.4.2.15 | WP_022868220.1 | -
Purine-nucleoside phosphorylase (Adenosine) | Adenosine + Phosphate <-> Adenine + Alpha-D-Ribose 1-phosphate | cytosol | 2.4.2.1 | WP_022867559.1 or WP_022868220.1 | -
Adenine phosphoribosyltransferase | Adenine + 5-Phospho-alpha-D-ribose 1-diphosphate -> AMP + Diphosphate | cytosol | 2.4.2.8 | WP_022867881.1 | -
Purine-nucleoside phosphorylase (Xanthosine) | Phosphate + Xanthosine <-> Alpha-D-Ribose 1-phosphate + Xanthine | cytosol | 2.4.2.1 | WP_022868220.1 | -
Pyrimidine-nucleoside phosphorylase (uracil) | Phosphate + Uridine <-> Alpha-D-Ribose 1-phosphate + Uracil | cytosol | 2.4.2.3 | - | -
Dihydrouracil dehydrogenase (NAD) | 5,6-dihydrouracil + NAD+ <-> H+ + NADH + Uracil | cytosol | 1.3.1.1 | - | -
Uracil phosphoribosyltransferase | 5-Phospho-alpha-D-ribose 1-diphosphate + Uracil -> Diphosphate + UMP | cytosol | 2.4.2.9 | WP_022867776.1 or WP_022869085.1 | -
UMP kinase | ATP + UMP <-> ADP + UDP | cytosol | 2.7.4.4 | WP_022867815.1 or WP_022868419.1 | -
Xanthine dehydrogenase | H2O + NAD+ + Xanthine -> H+ + NADH + Urate | cytosol | 1.17.1.4 | - | -
Xanthine phosphoribosyltransferase | 5-Phospho-alpha-D-ribose 1-diphosphate + Xanthine -> Diphosphate + Xanthosine 5'-phosphate | cytosol | 2.4.2.8 | WP_022869027.1 | -
Adenylate kinase | AMP + ATP <-> 2 ADP | cytosol | 2.7.4.3 | WP_022867522.1 | -
Adentylate kinase (GTP) | AMP + GTP <-> ADP + GDP | cytosol | 2.7.4.4 | WP_022867522.1 | -
ATP amine hydrolysis (spontaneous) | ATP + H+ + H2O -> ITP + Ammonium | cytosol | 3.5.4.18 | none (spontaneous) | -
Adentylate kinase (ITP) | AMP + ITP <-> ADP + IDP | cytosol | - | WP_022867522.1 | -
Nucleoside-triphosphatase (ITP) | H2O + ITP -> H+ + IDP + Phosphate | cytosol | 3.6.1.5 | WP_022868140.1 | -
Nucleoside triphosphate pyrophosphorylase (itp) | H2O + ITP -> H+ + IMP + Diphosphate | cytosol | 3.6.1.8 | WP_022868775.1 | -
Cytosine deaminase | Cytosine + H+ + H2O -> Ammonium + Uracil | cytosol | 3.5.4.1 | WP_022869086.1 or WP_083940876.1 | -
Cytidylate kinase (CMP) | ATP + CMP <-> ADP + CDP | cytosol | 2.7.4.25 | WP_022867815.1 | -
Nucleoside-diphosphate kinase (ATP:CDP) | ATP + CDP <-> ADP + CTP | cytosol | 2.7.4.6 | WP_022867942.1 | -
Nucleoside-triphosphatase (CTP) | CTP + H2O -> CDP + H+ + Phosphate | cytosol | 3.6.1.5 | WP_022868140.1 | -
Ribonucleoside-diphosphate reductase (CDP) | CDP + Reduced thioredoxin -> DCDP + H2O + Oxidized thioredoxin | cytosol | 1.17.4.1 | WP_022867312.1 or (WP_022868925.1 and WP_022869015.1) | -
Cytidylate kinase (dCMP) | ATP + DCMP <-> ADP + DCDP | cytosol | 2.7.4.25 | WP_022867815.1 | -
Nucleoside-diphosphate kinase (ATP:dCDP) | ATP + DCDP <-> ADP + DCTP | cytosol | 2.7.4.6 | WP_022867942.1 | -
DCTP deaminase | DCTP + H+ + H2O -> DUTP + Ammonium | cytosol | 3.5.4.13 | WP_022867322.1 | -
Nucleoside-diphosphate kinase (ATP:dUDP) | ATP + DUDP <-> ADP + DUTP | cytosol | 2.7.4.6 | WP_022867942.1 | -
Nucleoside triphosphate pyrophosphorylase (dctp) | DCTP + H2O -> DCMP + H+ + Diphosphate | cytosol | 3.6.1.65 | WP_022867314.1 or WP_022867901.1 | -
Nucleoside triphosphate pyrophosphorylase (ctp) | CTP + H2O -> CMP + H+ + Diphosphate | cytosol | 3.6.1.8 | WP_022867314.1 or WP_022867901.1 | -
Ribonucleoside triphosphate reductase  CTP | CTP + Reduced thioredoxin -> DCTP + H2O + Oxidized thioredoxin | cytosol | 1.17.4.2 | WP_022867251.1 | -
Deoxyadenosine deaminase | Deoxyadenosine + H+ + H2O -> Deoxyinosine + Ammonium | cytosol | 3.5.4.4 | WP_022868280.1 or WP_026459493.1 | -
Diguanylate cyclase | 2 GTP -> 2 Diphosphate + Cyclic diguanosine monophosphate | cytosol | - | WP_022867262.1 or WP_022867304.1 or WP_022867453.1 or WP_022868840.1 | -
GTP diphosphohydrolase | GTP + 2 H2O -> GMP + 2 H+ + 2 Phosphate | cytosol | 3.6.1.5 | WP_040434669.1 | -
GTP amine hydrolysis (spontaneous) | GTP + H+ + H2O -> Ammonium + XTP | cytosol | - | none (spontaneous) | -
Nucleoside triphosphate pyrophosphorylase (xtp) | H2O + XTP -> H+ + Diphosphate + Xanthosine 5'-phosphate | cytosol | 3.6.1.66 | WP_022868775.1 | -
Linear diguanylate phosphodiesterase | H2O + 5-Phosphoguanylyl(3->5)guanosine -> 2 GMP + H+ | cytosol | - | - | -
Nucleoside-diphosphate kinase (ATP:GDP) | ATP + GDP <-> ADP + GTP | cytosol | 2.7.4.6 | WP_022867942.1 | -
Nucleoside-diphosphate kinase (ATP:UDP) | ATP + UDP <-> ADP + UTP | cytosol | 2.7.4.6 | WP_022867942.1 | -
Ribonucleoside triphosphate reductase  UTP | Reduced thioredoxin + UTP -> DUTP + H2O + Oxidized thioredoxin | cytosol | 1.17.4.2 | WP_022867251.1 | -
Nicotinate-nucleotide adenylyltransferase | ATP + H+ + Nicotinate D-ribonucleotide <-> Deamino-NAD+ + Diphosphate | cytosol | 2.7.7.18 | WP_022867988.1 | -
Nucleoside-triphosphatase (GTP) | GTP + H2O -> GDP + H+ + Phosphate | cytosol | 3.6.5.6 | WP_022868140.1 | -
Nucleoside triphosphate pyrophosphorylase (gtp) | GTP + H2O -> GMP + H+ + Diphosphate | cytosol | 3.6.1.8 | WP_022867314.1 | -
Nucleoside triphosphate tripolyhydrolase | GTP + H2O -> Guanosine + Inorganic triphosphate | cytosol | - | WP_022868186.1 | -
Ribonucleoside-diphosphate reductase (ADP) | ADP + Reduced thioredoxin -> DADP + H2O + Oxidized thioredoxin | cytosol | 1.17.4.1 | WP_022867312.1 | -
Deoxyadenylate kinase | ATP + DAMP <-> ADP + DADP | cytosol | 2.7.4.3 | WP_026459575.1 | -
Nucleoside-diphosphate kinase (ATP:dADP) | ATP + DADP <-> ADP + DATP | cytosol | 2.7.4.6 | WP_022867942.1 | -
Nucleoside triphosphate pyrophosphorylase (datp) | DATP + H2O -> DAMP + H+ + Diphosphate | cytosol | 3.6.1.19 | WP_022867901.1 | -
Ribonucleoside-diphosphate reductase (GDP) | GDP + Reduced thioredoxin -> DGDP + H2O + Oxidized thioredoxin | cytosol | 1.17.4.1 | WP_022867312.1 or (WP_022868925.1 and WP_022869015.1) | -
Deoxyguanylate kinase (dGMP:ATP) | ATP + DGMP <-> ADP + DGDP | cytosol | 2.7.4.8 | WP_022867783.1 or WP_022867958.1 | -
Nucleoside-diphosphate kinase (ATP:dGDP) | ATP + DGDP <-> ADP + DGTP | cytosol | 2.7.4.6 | WP_022867942.1 | -
Nucleoside triphosphate pyrophosphorylase (dgtp) | DGTP + H2O -> DGMP + H+ + Diphosphate | cytosol | 3.6.1.19 | WP_022867314.1 | -
Nucleoside triphosphate tripolyhydrolase | DGTP + H2O -> Deoxyguanosine + Inorganic triphosphate | cytosol | 3.1.5.1 | WP_022868186.1 | -
Ribonucleoside-diphosphate reductase (UDP) | Reduced thioredoxin + UDP -> DUDP + H2O + Oxidized thioredoxin | cytosol | 1.17.4.1 | WP_022867312.1 | -
Uridylate kinase (dUMP) | ATP + DUMP <-> ADP + DUDP | cytosol | 2.7.4.9 | WP_022867815.1 or WP_022869110.1 | -
Ribonucleoside triphosphate reductase  ATP | ATP + Reduced thioredoxin -> DATP + H2O + Oxidized thioredoxin | cytosol | 1.17.4.2 | WP_022867251.1 | -
Ribonucleoside triphosphate reductase  GTP | GTP + Reduced thioredoxin -> DGTP + H2O + Oxidized thioredoxin | cytosol | 1.17.4.2 | WP_022867251.1 | -
Thymidylate synthase | DUMP + 5,10-Methylenetetrahydrofolate -> 7,8-Dihydrofolate + DTMP | cytosol | 2.1.1.45 | WP_026459564.1 | -
DTMP kinase | ATP + DTMP <-> ADP + DTDP | cytosol | 2.7.4.9 | WP_022869110.1 | -
Nucleoside-diphosphate kinase (ATP:dTDP) | ATP + DTDP <-> ADP + DTTP | cytosol | 2.7.4.6 | WP_022867942.1 | -
Xanthosine hydrolase | H2O + Xanthosine -> D-Ribose + Xanthine | cytosol | 3.2.2.1 | WP_022867429.1 | -

Subsystem: Nucleotide Salvage Pathway